Organism: Lactuca sativa
Source: MapMan bin assignment (PLAZA 5.0)

Genes assigned to this bin (3):
- Lsat_1_v5_gn_1_27961
- Lsat_1_v5_gn_5_15861
- Lsat_1_v5_gn_4_84680

MapMan bin: Protein homeostasis > proteolysis > serine-type peptidase activities > chloroplast Clp-type protease complex > chaperone component ClpC
Identifier: 19.4.2.9.4
Parent bin: Protein homeostasis > proteolysis > serine-type peptidase activities > chloroplast Clp-type protease complex
